EMBL GEMs Streptococcus porci DSM 23759: Sterol Biosynthesis
Organism: Streptococcus porci DSM 23759
6 reactions and 3 genes.
The model file names no subsystems; reactions are grouped by the subsystem or pathway that their identifiers have in BiGG, VMH, KEGG or MetaCyc, so a group may be only a fragment of its pathway.

reaction | equation | compartment | EC | gene rule | PMID
Mevalonate kinase  atp | ATP + R Mevalonate -> ADP + H+ + R 5 Phosphomevalonate | cytosol | 2.7.1.36 | WP_027973325.1 | -
Phosphomevalonate kinase | ATP + R 5 Phosphomevalonate -> ADP + R 5 Diphosphomevalonate | cytosol | 2.7.4.2 | WP_027973327.1 | -
Diphosphomevalonate decarboxylase | ATP + R 5 Diphosphomevalonate -> ADP + CO2 + Isopentenyl diphosphate + Phosphate | cytosol | 4.1.1.33 | WP_027973326.1 | -
Mevalonate kinase  ctp | CTP + R Mevalonate -> CDP + H+ + R 5 Phosphomevalonate | cytosol | 2.7.1.36 | WP_027973325.1 | -
Mevalonate kinase  gtp | GTP + R Mevalonate -> GDP + H+ + R 5 Phosphomevalonate | cytosol | 2.7.1.36 | WP_027973325.1 | -
Mevalonate kinase  utp | UTP + R Mevalonate -> H+ + UDP + R 5 Phosphomevalonate | cytosol | 2.7.1.36 | WP_027973325.1 | -

Genes: WP_027973326.1, WP_027973325.1, WP_027973327.1